Organism: Brassica oleracea var. oleracea. Proteins placed by automatic annotation (unreviewed entries).

Member: glutamate synthase (NADH) (EC 1.4.1.14). Genes: Bo3g022630 (A0A0D3B3N4)
  2 L-glutamate + NAD(+) = L-glutamine + 2-oxoglutarate + NADH + H(+) [RHEA:13753]
Other members. Genes: Bo3g035470 (A0A0D3B672), Bo4g190740 (A0A0D3C5K9), Bo9g181380 (A0A0D3EHZ6)

Pathway: nitrogen metabolism (energy metabolism) in Brassica oleracea var. oleracea.
